# Protein biosynthesis > translation initiation > Pre-Initiation Complex (PIC) module > eIF3 mRNA-to-PIC binding complex > component eIF3b

Organism: Oryza sativa Japonica Group
Source: MapMan bin assignment (MapMan store resource 541)

Genes assigned to this bin (1):
- LOC4349446 (eukaryotic translation initiation factor 3 subunit B)

Identifier: 17.3.1.3.2
Parent bin: Protein biosynthesis > translation initiation > Pre-Initiation Complex (PIC) module > eIF3 mRNA-to-PIC binding complex
